Vitamin B12 metabolism in Corynebacterium matruchotii ATCC 33806
Subsystem of AGORA2 Corynebacterium matruchotii ATCC 33806, a genome-scale metabolic model of Corynebacterium matruchotii ATCC 33806, version 2.01. It holds 27 reactions and 14 genes.

- ATP + Cobinamide + proton <=> Adenosyl cobinamide + triphosphate(5-) in the cytosol. Cobinamide adenyltransferase (EC 2.5.1.17), encoded by CORMATOL_RS04635. MetaNetX MNXR81868.
- Adenosyl cobinamide + ATP => Adenosyl cobinamide phosphate + ADP + proton in the cytosol. Adenosyl cobinamide kinase (EC 2.7.1.156), encoded by CORMATOL_RS07870. MetaNetX MNXR81559.
- Adenosyl cobinamide phosphate + GTP + proton => Adenosine-GDP-cobinamide + Diphosphate in the cytosol. Adenosyl cobinamide phosphate guanyltransferase (EC 2.7.1.156), encoded by CORMATOL_RS07870. MetaNetX MNXR356.
- Adenosine-GDP-cobinamide + N1-(alpha-D-ribosyl)-5,6-dimethylbenzimidazole => Adenosylcobalamin + GMP + proton in the cytosol. Adenosylcobalamin 5-phosphate synthase (EC 3.1.3.73), encoded by CORMATOL_RS07860. MetaNetX MNXR81563.
- Adenosyl cobinamide + GTP => Adenosyl cobinamide phosphate + GDP + proton in the cytosol. Adenosyl cobinamide kinase (GTP) (EC 2.7.1.156), encoded by CORMATOL_RS07870. MetaNetX MNXR85460.
- cobalt-precorrin 8 <=> Cobyrinate in the cytosol. precorrin-8X methylmutase (EC 5.4.1.2), encoded by CORMATOL_RS06060. MetaNetX MNXR82041.
- 2 S-Adenosyl-L-methionine + Coproporphyrinogen III => 2 Carbon dioxide + 2 5-Deoxyadenosine + 2 L-methionine + Protoporphyrinogen IX in the cytosol. Oxygen Independent coproporphyrinogen-III oxidase (EC 1.3.99.22), no gene assigned. MetaNetX MNXR1273.
- ATP + Cob(I)yrinate a,c diamide + proton => Adenosyl cobyrinate diamide + triphosphate(5-) in the cytosol. cob(I)yrinic acid a,c-diamide adenosyltransferase (EC 2.5.1.17), encoded by CORMATOL_RS04635. MetaNetX MNXR82082.
- Adenosyl cobyrinate diamide + 4 ATP + 4 L-glutamine + 4 Water => adenosyl-cobyric acid + 4 ADP + 4 L-glutamate + 4 proton + 4 hydrogenphosphate in the cytosol. adenosylcobyric acid synthase (glutamine-hydrolysing) (EC 6.3.5.10), encoded by CORMATOL_RS04605. MetaNetX MNXR81554.
- adenosyl-cobyric acid + 1-Aminopropan-2-ol + ATP => Adenosyl cobinamide + ADP + proton + hydrogenphosphate in the cytosol. adenosylcobinamide-phosphate synthase (EC 6.3.1.10), encoded by CORMATOL_RS07625. MetaNetX MNXR81553.
- adenosyl-cobyric acid + D-1-Aminopropan-2-ol O-phosphate + ATP => Adenosyl cobinamide phosphate + ADP + proton + hydrogenphosphate in the cytosol. adenosylcobinamide-phosphate synthase (EC 6.3.1.10), encoded by CORMATOL_RS07625. MetaNetX MNXR469.
- proton + Precorrin 8 => Hydrogenobyrinate in the cytosol. precorrin-8X methylmutase (EC 5.4.1.2), encoded by CORMATOL_RS06060. MetaNetX MNXR83577.
- N1-(5-Phospho-alpha-D-ribosyl)-5,6-dimethylbenzimidazole + Water => hydrogenphosphate + N1-(alpha-D-ribosyl)-5,6-dimethylbenzimidazole in the cytosol. alpha-ribazole 5-phosphate phosphatase (EC 3.1.3.-), no gene assigned. MetaNetX MNXR4671.
- proton + L-Threonine O-3-phosphate => D-1-Aminopropan-2-ol O-phosphate + Carbon dioxide in the cytosol. threonine-phosphate decarboxylase (EC 4.1.1.81), encoded by CORMATOL_RS07655. MetaNetX MNXR5061.
- S-Adenosyl-L-methionine + Uroporphyrinogen III <=> S-Adenosyl-L-homocysteine + proton + Precorrin 1 in the cytosol. S adenosyl L methionine uroporphyrinogen III C methyltransferase, encoded by CORMATOL_RS01075 or CORMATOL_RS04655. MetaNetX MNXR5475.
- S-Adenosyl-L-methionine + Precorrin 1 <=> S-Adenosyl-L-homocysteine + dihydrosirohydrochlorin in the cytosol. S adenosyl L methionine precorrin 1 C methyltransferase, encoded by CORMATOL_RS04655 or CORMATOL_RS01075. MetaNetX MNXR6043.
- S-Adenosyl-L-methionine + dihydrosirohydrochlorin => S-Adenosyl-L-homocysteine + proton + Precorrin 3 A in the cytosol. precorrin-2 C20-methyltransferase (EC 2.1.1.130), encoded by CORMATOL_RS06055. MetaNetX MNXR4115.
- proton + 0.5 O2 + Precorrin 3 A => Precorrin 3B in the cytosol. Cobalamin biosynthesis protein CobG (EC 1.14.13.83), encoded by CORMATOL_RS06065. MetaNetX MNXR84093.
- S-Adenosyl-L-methionine + Precorrin 3B => S-Adenosyl-L-homocysteine + 3 proton + Precorrin 4 in the cytosol. precorrin-3B C17-methyltransferase (EC 2.1.1.131), encoded by CORMATOL_RS06055. MetaNetX MNXR4114.
- S-Adenosyl-L-methionine + Precorrin 4 => S-Adenosyl-L-homocysteine + proton + Precorrin 5 in the cytosol. precorrin-4 C11-methyltransferase (EC 2.1.1.133), encoded by CORMATOL_RS06040. MetaNetX MNXR4113.
- S-Adenosyl-L-methionine + Water + Precorrin 5 => Acetate + S-Adenosyl-L-homocysteine + proton + Precorrin 6A in the cytosol. Precorrin 5 <=> Precorrin 6X (EC 2.1.1.152), encoded by CORMATOL_RS13080. MetaNetX MNXR4564.
- dihydrosirohydrochlorin + Nicotinamide adenine dinucleotide => proton + Nicotinamide adenine dinucleotide - reduced + sirohydrochlorin in the cytosol. sirohydrochlorin dehydrogenase (NAD) (EC 1.3.1.76, 2.1.1.107), no gene assigned. MetaNetX MNXR69898.
- Co2+ + sirohydrochlorin => cobalt-precorrin 2 + proton in the cytosol. sirohydrochlorin cobaltochelatase, irreversible (EC 4.99.1.3), encoded by CORMATOL_RS10380. MetaNetX MNXR85382.
- S-Adenosyl-L-methionine + cobalt-precorrin 2 => S-Adenosyl-L-homocysteine + cobalt-precorrin 3 + proton in the cytosol. precorrin-2 C20-methyltransferase (EC 2.1.1.130), encoded by CORMATOL_RS06055. MetaNetX MNXR82029.
- S-Adenosyl-L-methionine + cobalt-precorrin 3 => S-Adenosyl-L-homocysteine + cobalt-precorrin 4 in the cytosol. precorrin-3B C17-methyltransferase (EC 2.1.1.131), encoded by CORMATOL_RS06055. MetaNetX MNXR68567.
- S-Adenosyl-L-methionine + cobalt-precorrin 4 => S-Adenosyl-L-homocysteine + cobalt-precorrin 5 + proton in the cytosol. precorrin-4 C11-methyltransferase (EC 2.1.1.133), encoded by CORMATOL_RS06040. MetaNetX MNXR68568.
- Fe2+ + sirohydrochlorin => 3 proton + Siroheme in the cytosol. sirohydrochlorin ferrochelatase (EC 2.1.1.107, 1.3.1.76, 4.99.1.4), no gene assigned. MetaNetX MNXR69900.

Genes: CORMATOL_RS07870, CORMATOL_RS07625, CORMATOL_RS04605, CORMATOL_RS07860, CORMATOL_RS04635, CORMATOL_RS06055, CORMATOL_RS06040, CORMATOL_RS06060, CORMATOL_RS04655, CORMATOL_RS01075, CORMATOL_RS06065, CORMATOL_RS13080, CORMATOL_RS10380, CORMATOL_RS07655